# Chromatin organisation > chromatin structure > DNA bending > architectural protein (HMG-B)

Organism: Brassica rapa
Source: MapMan bin assignment (PLAZA 5.0)

Genes assigned to this bin (20):
- BraA08t35569Z
- BraA03t13960Z
- BraA09t42100Z
- BraA09t36783Z
- BraA09t36343Z
- BraA06t24775Z
- BraA08t34863Z
- BraA07t29293Z
- BraA03t15440Z
- BraA01t00289Z
- BraA07t28138Z
- BraA04t18141Z
- BraA07t31696Z
- BraA10t42607Z
- BraA09t39960Z
- BraA09t38379Z
- BraA01t01449Z
- BraA05t22423Z
- BraA06t23222Z
- BraA02t09046Z

Identifier: 12.1.3.1
Parent bin: Chromatin organisation > chromatin structure > DNA bending
